Threonine biosynthesis in Salinicola tamaricis F01

Genome GCF_003006155.1 (Gammaproteobacteria); 1 of 3 orthologous groups present.

- SrkA, Homoserine kinase (COG2334; EC 2.7.1.39): CN538_RS04635 (WP_106418704.1, 315 aa)
Not found in this genome: ThrB (COG0083), ThrC (COG0498)
